Target: Irf8
Organism: Mus musculus (translated from human by orthology)
Identifier: P23611
Protein name: Interferon regulatory factor 8

Regulation collected from pathway and interaction resources:
- Spi1 (Transcription factor PU.1) activates Irf8 [BioGRID, HINT, HPRD, InnateDB, SIGNOR, SPIKE; PMID 17200120, 10570299, 11483597, 9593745, 10734131, 17386941]
- Irf1 (Interferon regulatory factor 1) activates Irf8 [BioGRID, HINT, HPRD, InnateDB, Lit-BM-17, SIGNOR; PMID 7768900, 9742224, 10570299, 11483597]
- Trim21 inhibits Irf8 [HINT, SIGNOR; PMID 17579016, 22096565, 28592884]
- Ptpn11 (Tyrosine-protein phosphatase non-receptor type 11) inhibits Irf8 [InnateDB, SIGNOR; PMID 16914719, 27769062]
- Ncbp1 (Nuclear cap-binding protein subunit 1) activates Irf8 [SIGNOR; PMID 11483597]
- Stat1 activates Irf8 [SPIKE; PMID 19161415]
- Signalling regulators without a cited paper, each activates Irf8: Tgfb1 [Wang]
- Signalling regulators without a cited paper, each inhibits Irf8: Wt1 [Wang]
- Stat1 induces transcription of Irf8 [ENCODE-distal, ExTRI, HOCOMOCO, NTNU.Curated, PAZAR, TRRUST, DoRothEA confidence A; PMID 10092656, 16918696, 19074829]
- Foxp3 (Forkhead box protein P3) regulates transcription of Irf8 [HTRIdb; PMID 20554955]
- Gata1 (Erythroid transcription factor) induces transcription of Irf8 [ExTRI, NTNU.Curated; PMID 20405120]
- Mbd1 represses transcription of Irf8 [ExTRI, TRRUST, DoRothEA confidence D; PMID 19074829]
- Med1 (Mediator of RNA polymerase II transcription subunit 1) induces transcription of Irf8 [GOA; PMID 17827210]
- Wt1 represses transcription of Irf8 [ExTRI, TRRUST, DoRothEA confidence D; PMID 20237505]
- Transcription factors without a cited paper, each induces transcription of Irf8: Med14 [KEGG-MEDICUS]; Nfkb1 [TFactS]
- Binding partners, no direction known: Cops2 [HINT, HPRD, InnateDB, Lit-BM-17; PMID 10991940, 21903422]; Irf2 [HPRD, InnateDB; PMID 7768900]; Zbtb17 [HPRD, InnateDB, Wang; PMID 12904288]